A KEGG organism pathway
Organism: Pseudomonas chlororaphis PA23 (Prokaryotes > Bacteria > other Gammaproteobacteria > Pseudomonas)
The steps and any description are KEGG's general ones. This genome's genes are matched to them by orthology.

[Reaction sequence 1]
Step 1: Pyruvate + Thiamin diphosphate => 2-(alpha-Hydroxyethyl)thiamine diphosphate. Pyruvate + Thiamin diphosphate <=> 2-(alpha-Hydroxyethyl)thiamine diphosphate + CO2 (R00014, EC 1.2.4.1). Catalysed by pyruvate dehydrogenase E1 component subunit alpha: EY04_14770; pyruvate dehydrogenase E1 component subunit beta: EY04_14775; pyruvate dehydrogenase E1 component: aceE (EY04_01865).
Step 2: 2-(alpha-Hydroxyethyl)thiamine diphosphate + Enzyme N6-(lipoyl)lysine <=> [Dihydrolipoyllysine-residue acetyltransferase] S-acetyldihydrolipoyllysine + Thiamin diphosphate (R03270, EC 1.2.4.1). Catalysed by pyruvate dehydrogenase E1 component subunit alpha: EY04_14770; pyruvate dehydrogenase E1 component subunit beta: EY04_14775; pyruvate dehydrogenase E1 component: aceE.
Step 3: [Dihydrolipoyllysine-residue acetyltransferase] S-acetyldihydrolipoyllysine => Acetyl-CoA + Enzyme N6-(dihydrolipoyl)lysine. Acetyl-CoA + Enzyme N6-(dihydrolipoyl)lysine <=> CoA + [Dihydrolipoyllysine-residue acetyltransferase] S-acetyldihydrolipoyllysine (R02569, EC 2.3.1.12). Catalysed by pyruvate dehydrogenase E2 component (dihydrolipoyllysine-residue acetyltransferase): EY04_01860, EY04_14780.
Alternative to steps 1-3: Pyruvate => Acetyl-CoA. Pyruvate + CoA + NAD+ <=> Acetyl-CoA + CO2 + NADH + H+ (R00209, EC 1.2.1.104). Catalysed by pyruvate dehydrogenase E1 component subunit alpha: EY04_14770; pyruvate dehydrogenase E1 component subunit beta: EY04_14775; pyruvate dehydrogenase E1 component: aceE; dihydrolipoyl dehydrogenase: EY04_08165, EY04_11455, EY04_29685; pyruvate dehydrogenase E2 component (dihydrolipoyllysine-residue acetyltransferase): EY04_01860, EY04_14780.
Step 4: Enzyme N6-(dihydrolipoyl)lysine <=> Enzyme N6-(lipoyl)lysine. Enzyme N6-(dihydrolipoyl)lysine + NAD+ <=> Enzyme N6-(lipoyl)lysine + NADH + H+ (R07618, EC 1.8.1.4). Catalysed by dihydrolipoyl dehydrogenase: EY04_08165, EY04_11455, EY04_29685.

[Reaction sequence 2]
Step 1: Octanoyl-[acp] => [Lipoyl-carrier protein E2]-N6-octanoyl-L-lysine. Octanoyl-[acp] + Lipoyl-carrier protein E2 <=> [Lipoyl-carrier protein E2]-N6-octanoyl-L-lysine + Acyl-carrier protein (R12427, EC 2.3.1.181). Catalysed by lipoyl(octanoyl) transferase: EY04_28155.
Step 2: [Lipoyl-carrier protein E2]-N6-octanoyl-L-lysine => Enzyme N6-(dihydrolipoyl)lysine. [Lipoyl-carrier protein E2]-N6-octanoyl-L-lysine + [Fe-S] cluster scaffold protein carrying a [4Fe-4S]2+ cluster + 2 S-Adenosyl-L-methionine + 2 Reduced [2Fe-2S] ferredoxin + 8 H+ <=> Enzyme N6-(dihydrolipoyl)lysine + [Fe-S] cluster scaffold protein + 2 Hydrogen sulfide + 4 Fe2+ + 2 L-Methionine + 2 5'-Deoxyadenosine + 2 Oxidized [2Fe-2S] ferredoxin (R12423, EC 2.8.1.8). Catalysed by lipoyl synthase: EY04_28150.
Step 3: From the substrate of step 1: Octanoyl-[acp] => [Glycine cleavage system H]-N6-octanoyl-L-lysine. Octanoyl-[acp] + Glycine cleavage system H <=> [Glycine cleavage system H]-N6-octanoyl-L-lysine + Acyl-carrier protein (R12428, EC 2.3.1.181). Catalysed by lipoyl(octanoyl) transferase: EY04_28155.
Step 4: [Glycine cleavage system H]-N6-octanoyl-L-lysine => Dihydrolipoylprotein. [Glycine cleavage system H]-N6-octanoyl-L-lysine + [Fe-S] cluster scaffold protein carrying a [4Fe-4S]2+ cluster + 2 S-Adenosyl-L-methionine + 2 Reduced [2Fe-2S] ferredoxin + 8 H+ <=> Dihydrolipoylprotein + [Fe-S] cluster scaffold protein + 2 Hydrogen sulfide + 4 Fe2+ + 2 L-Methionine + 2 5'-Deoxyadenosine + 2 Oxidized [2Fe-2S] ferredoxin (R12424, EC 2.8.1.8). Catalysed by lipoyl synthase: EY04_28150.

[Reaction sequence 3]
Step 1: Glycine + Lipoylprotein <=> [Protein]-S8-aminomethyldihydrolipoyllysine + CO2 (R03425, EC 1.4.4.2). Catalysed by glycine cleavage system P protein (glycine dehydrogenase): EY04_23525, EY04_30930.
Step 2: [Protein]-S8-aminomethyldihydrolipoyllysine + Tetrahydrofolate <=> Dihydrolipoylprotein + 5,10-Methylenetetrahydrofolate + Ammonia (R04125, EC 2.1.2.10). Catalysed by glycine cleavage system T protein (aminomethyltransferase): gcvT (EY04_23535), EY04_30905.
Step 3: Dihydrolipoylprotein <=> Lipoylprotein. Dihydrolipoylprotein + NAD+ <=> Lipoylprotein + NADH + H+ (R03815, EC 1.8.1.4). Catalysed by dihydrolipoyl dehydrogenase: EY04_08165, EY04_11455, EY04_29685.
Step 4: From the substrate of step 2: Glycine + Tetrahydrofolate => Ammonia + 5,10-Methylenetetrahydrofolate. Glycine + Tetrahydrofolate + NAD+ <=> 5,10-Methylenetetrahydrofolate + Ammonia + CO2 + NADH + H+ (R01221, EC 1.4.1.27). Catalysed by glycine cleavage system P protein (glycine dehydrogenase): EY04_23525, EY04_30930; dihydrolipoyl dehydrogenase: EY04_08165, EY04_11455, EY04_29685; glycine cleavage system T protein (aminomethyltransferase): gcvT, EY04_30905; glycine cleavage system H protein: EY04_23520, EY04_30910.

[Further reactions]
Links Enzyme N6-(dihydrolipoyl)lysine + 2-Methylpropanoyl-CoA and [Dihydrolipoyllysine-residue (2-methylpropanoyl)transferase] S-(2-methylpropanoyl)dihydrolipoyllysine. 2-Methylpropanoyl-CoA + Enzyme N6-(dihydrolipoyl)lysine <=> CoA + [Dihydrolipoyllysine-residue (2-methylpropanoyl)transferase] S-(2-methylpropanoyl)dihydrolipoyllysine (R02662, EC 2.3.1.168). Catalysed by 2-oxoisovalerate dehydrogenase E2 component (dihydrolipoyl transacylase): EY04_04285, EY04_11460.
Links Enzyme N6-(dihydrolipoyl)lysine + (S)-2-Methylbutanoyl-CoA and [Dihydrolipoyllysine-residue (2-methylpropanoyl)transferase] S-(2-methylbutanoyl)dihydrolipoyllysine. (S)-2-Methylbutanoyl-CoA + Enzyme N6-(dihydrolipoyl)lysine <=> CoA + [Dihydrolipoyllysine-residue (2-methylpropanoyl)transferase] S-(2-methylbutanoyl)dihydrolipoyllysine (R03174, EC 2.3.1.168). Catalysed by 2-oxoisovalerate dehydrogenase E2 component (dihydrolipoyl transacylase): EY04_04285, EY04_11460.
Links Enzyme N6-(dihydrolipoyl)lysine + 3-Methylbutanoyl-CoA and [Dihydrolipoyllysine-residue (2-methylpropanoyl)transferase] S-(3-methylbutanoyl)dihydrolipoyllysine. 3-Methylbutanoyl-CoA + Enzyme N6-(dihydrolipoyl)lysine <=> CoA + [Dihydrolipoyllysine-residue (2-methylpropanoyl)transferase] S-(3-methylbutanoyl)dihydrolipoyllysine (R04097, EC 2.3.1.168). Catalysed by 2-oxoisovalerate dehydrogenase E2 component (dihydrolipoyl transacylase): EY04_04285, EY04_11460.
2-Oxoglutarate + Thiamin diphosphate => 3-Carboxy-1-hydroxypropyl-ThPP. 2-Oxoglutarate + Thiamin diphosphate <=> 3-Carboxy-1-hydroxypropyl-ThPP + CO2 (R00621, EC 1.2.4.2). Catalysed by 2-oxoglutarate dehydrogenase E1 component: EY04_08155.
3-Carboxy-1-hydroxypropyl-ThPP + Enzyme N6-(lipoyl)lysine <=> [Dihydrolipoyllysine-residue succinyltransferase] S-succinyldihydrolipoyllysine + Thiamin diphosphate (R03316, EC 1.2.4.2). Catalysed by 2-oxoglutarate dehydrogenase E1 component: EY04_08155.
Links Thiamin diphosphate + 3-Methyl-2-oxobutanoic acid and 2-Methyl-1-hydroxypropyl-ThPP. 3-Methyl-2-oxobutanoic acid + Thiamin diphosphate <=> 2-Methyl-1-hydroxypropyl-ThPP + CO2 (R07599, EC 1.2.4.4). Catalysed by 2-oxoisovalerate dehydrogenase E1 component subunit alpha: EY04_04275, EY04_11470; 2-oxoisovalerate dehydrogenase E1 component subunit beta: EY04_04280, EY04_11465.
Links 2-Methyl-1-hydroxypropyl-ThPP + Enzyme N6-(lipoyl)lysine and Thiamin diphosphate + [Dihydrolipoyllysine-residue (2-methylpropanoyl)transferase] S-(2-methylpropanoyl)dihydrolipoyllysine. 2-Methyl-1-hydroxypropyl-ThPP + Enzyme N6-(lipoyl)lysine <=> [Dihydrolipoyllysine-residue (2-methylpropanoyl)transferase] S-(2-methylpropanoyl)dihydrolipoyllysine + Thiamin diphosphate (R07600, EC 1.2.4.4). Catalysed by 2-oxoisovalerate dehydrogenase E1 component subunit alpha: EY04_04275, EY04_11470; 2-oxoisovalerate dehydrogenase E1 component subunit beta: EY04_04280, EY04_11465.
Links Thiamin diphosphate + 4-Methyl-2-oxopentanoate and 3-Methyl-1-hydroxybutyl-ThPP. 4-Methyl-2-oxopentanoate + Thiamin diphosphate <=> 3-Methyl-1-hydroxybutyl-ThPP + CO2 (R07601, EC 1.2.4.4). Catalysed by 2-oxoisovalerate dehydrogenase E1 component subunit alpha: EY04_04275, EY04_11470; 2-oxoisovalerate dehydrogenase E1 component subunit beta: EY04_04280, EY04_11465.
Links 3-Methyl-1-hydroxybutyl-ThPP + Enzyme N6-(lipoyl)lysine and Thiamin diphosphate + [Dihydrolipoyllysine-residue (2-methylpropanoyl)transferase] S-(3-methylbutanoyl)dihydrolipoyllysine. 3-Methyl-1-hydroxybutyl-ThPP + Enzyme N6-(lipoyl)lysine <=> [Dihydrolipoyllysine-residue (2-methylpropanoyl)transferase] S-(3-methylbutanoyl)dihydrolipoyllysine + Thiamin diphosphate (R07602, EC 1.2.4.4). Catalysed by 2-oxoisovalerate dehydrogenase E1 component subunit alpha: EY04_04275, EY04_11470; 2-oxoisovalerate dehydrogenase E1 component subunit beta: EY04_04280, EY04_11465.
Links Thiamin diphosphate + (S)-3-Methyl-2-oxopentanoic acid and 2-Methyl-1-hydroxybutyl-ThPP. (S)-3-Methyl-2-oxopentanoic acid + Thiamin diphosphate <=> 2-Methyl-1-hydroxybutyl-ThPP + CO2 (R07603, EC 1.2.4.4). Catalysed by 2-oxoisovalerate dehydrogenase E1 component subunit alpha: EY04_04275, EY04_11470; 2-oxoisovalerate dehydrogenase E1 component subunit beta: EY04_04280, EY04_11465.
Links 2-Methyl-1-hydroxybutyl-ThPP + Enzyme N6-(lipoyl)lysine and Thiamin diphosphate + [Dihydrolipoyllysine-residue (2-methylpropanoyl)transferase] S-(2-methylbutanoyl)dihydrolipoyllysine. 2-Methyl-1-hydroxybutyl-ThPP + Enzyme N6-(lipoyl)lysine <=> [Dihydrolipoyllysine-residue (2-methylpropanoyl)transferase] S-(2-methylbutanoyl)dihydrolipoyllysine + Thiamin diphosphate (R07604, EC 1.2.4.4). Catalysed by 2-oxoisovalerate dehydrogenase E1 component subunit alpha: EY04_04275, EY04_11470; 2-oxoisovalerate dehydrogenase E1 component subunit beta: EY04_04280, EY04_11465.
[Dihydrolipoyllysine-residue succinyltransferase] S-glutaryldihydrolipoyllysine => Enzyme N6-(dihydrolipoyl)lysine + Glutaryl-CoA. Glutaryl-CoA + Enzyme N6-(dihydrolipoyl)lysine <=> CoA + [Dihydrolipoyllysine-residue succinyltransferase] S-glutaryldihydrolipoyllysine (R02571, EC 2.3.1.61). Catalysed by 2-oxoglutarate dehydrogenase E2 component (dihydrolipoamide succinyltransferase): EY04_08160.
[Dihydrolipoyllysine-residue succinyltransferase] S-succinyldihydrolipoyllysine => Succinyl-CoA + Enzyme N6-(dihydrolipoyl)lysine. Succinyl-CoA + Enzyme N6-(dihydrolipoyl)lysine <=> CoA + [Dihydrolipoyllysine-residue succinyltransferase] S-succinyldihydrolipoyllysine (R02570, EC 2.3.1.61). Catalysed by 2-oxoglutarate dehydrogenase E2 component (dihydrolipoamide succinyltransferase): EY04_08160.

This pathway is Lipoic acid metabolism - Pseudomonas chlororaphis PA23.
KEGG pathway pch00785
Class: Metabolism > Metabolism of cofactors and vitamins

[Modules complete in this genome]
Glycine cleavage system (M00621)
Pyruvate oxidation, pyruvate => acetyl-CoA (M00307)
Lipoic acid biosynthesis, plants and bacteria, octanoyl-ACP => dihydrolipoyl-E2/H (M00881)
